EMBL GEMs Malonomonas rubra DSM 5091: Pyruvate metabolism
Organism: Malonomonas rubra DSM 5091
12 reactions and 10 genes.
The model file names no subsystems; reactions are grouped by the subsystem or pathway that their identifiers have in BiGG, VMH, KEGG or MetaCyc, so a group may be only a fragment of its pathway.

reaction | equation | compartment | EC | gene rule | PMID
ACKr: Acetate kinase | Acetate + ATP ⇌ Acetyl phosphate + ADP | cytosol | 2.7.2.15 | WP_072909663.1 | -
PTAr: Phosphotransacetylase | Acetyl-CoA + Phosphate ⇌ Acetyl phosphate + CoA | cytosol | 2.3.1.8 | WP_072904794.1 or WP_072904814.1 | -
ACS: Acetyl-CoA synthetase | Acetate + ATP + CoA → Acetyl-CoA + AMP + Diphosphate | cytosol | 6.2.1.1 | WP_072909574.1 | -
ACALD: Acetaldehyde dehydrogenase (acetylating) | Acetaldehyde + CoA + NAD+ ⇌ Acetyl-CoA + H+ + NADH | cytosol | 1.2.1.10 | WP_072908980.1 | -
ADHEr: Acetaldehyde dehydrogenase | Acetyl-CoA + 2 H+ + 2 NADH → CoA + Ethanol + 2 NAD+ | cytosol | - | WP_072908980.1 | -
ALCD2x: Alcohol dehydrogenase (ethanol) | Ethanol + NAD+ ⇌ Acetaldehyde + H+ + NADH | cytosol | 1.1.1.71 | WP_072906807.1 or WP_072908980.1 | -
ALCD2ir: Alcohol dehydrogenase  reverse rxn  acetaldehyde   ethanol | Acetaldehyde + H+ + NADH → Ethanol + NAD+ | cytosol | 1.1.1.71 | WP_072906807.1 or WP_072908980.1 | -
SUCOAACTr: Succinyl-CoA:acetate CoA transferase | Acetate + Succinyl-CoA ⇌ Acetyl-CoA + Succinate | cytosol | 2.8.3.18 | WP_072909724.1 | -
ALR3: Aldose reductase (acetol) | Acetol + H+ + NADPH → (S)-Propane-1,2-diol + NADP+ | cytosol | - | - | -
LacR: Lactate racemase | L-Lactate ⇌ D-Lactate | cytosol | 5.1.2.1 | WP_072907400.1 | -
OAADC: Oxaloacetate decarboxylase | H+ + Oxaloacetate → CO2 + Pyruvate | cytosol | 4.1.1.3 | WP_072910172.1 | -
POR5: Pyruvate synthase | CoA + 2 Flavodoxin semi oxidized + Pyruvate → Acetyl-CoA + CO2 + 2 Flavodoxin reduced + H+ | cytosol | - | WP_072909489.1 | -